L-arginine biosynthesis in Methylocystis heyeri

Class: Amino-acid biosynthesis. Proteins placed by automatic annotation (unreviewed entries).

Sub-pathway: N(2)-acetyl-L-ornithine from L-glutamate
Step 1 of 4: amino-acid N-acetyltransferase (EC 2.3.1.1); glutamate N-acetyltransferase (EC 2.3.1.35). Genes: argJ (H2LOC_016765, A0A6B8KKW0)
  L-glutamate + acetyl-CoA = N-acetyl-L-glutamate + CoA + H(+) [RHEA:24292]
  N(2)-acetyl-L-ornithine + L-glutamate = N-acetyl-L-glutamate + L-ornithine [RHEA:15349]
Step 2 of 4: acetylglutamate kinase (EC 2.7.2.8). Genes: argB (H2LOC_020240, A0A6B8KLX1)
  N-acetyl-L-glutamate + ATP = N-acetyl-L-glutamyl 5-phosphate + ADP [RHEA:14629]
Step 3 of 4: N-acetyl-gamma-glutamyl-phosphate reductase (EC 1.2.1.38). Genes: argC (H2LOC_001555, A0A6B8K9S8)
  N-acetyl-L-glutamate 5-semialdehyde + phosphate + NADP(+) = N-acetyl-L-glutamyl 5-phosphate + NADPH + H(+) [RHEA:21588]
Step 4 of 4: acetylornithine transaminase (EC 2.6.1.11). Genes: argD (H2LOC_015805, A0A6B8KJD5)
  N(2)-acetyl-L-ornithine + 2-oxoglutarate = N-acetyl-L-glutamate 5-semialdehyde + L-glutamate [RHEA:18049]

Sub-pathway: carbamoyl phosphate from bicarbonate
Step 1 of 1: carbamoyl-phosphate synthase (glutamine-hydrolyzing) (EC 6.3.5.5). Genes: carA (H2LOC_018490, A0A6B8KLG9)
  hydrogencarbonate + L-glutamine + 2 ATP + H2O = carbamoyl phosphate + L-glutamate + 2 ADP + phosphate + 2 H(+) [RHEA:18633]
  L-glutamine + H2O = L-glutamate + NH4(+) [RHEA:15889]
Step 1 of 1: carbamoyl-phosphate synthase (glutamine-hydrolyzing) (EC 6.3.5.5); carbamoyl-phosphate synthase (ammonia) (EC 6.3.4.16). Genes: carB (H2LOC_012530, A0A6B8KFR9)
  hydrogencarbonate + L-glutamine + 2 ATP + H2O = carbamoyl phosphate + L-glutamate + 2 ADP + phosphate + 2 H(+) [RHEA:18633]
  hydrogencarbonate + NH4(+) + 2 ATP = carbamoyl phosphate + 2 ADP + phosphate + 2 H(+) [RHEA:18029]

Sub-pathway: L-arginine from L-ornithine and carbamoyl phosphate
Step 2 of 3: argininosuccinate synthase (EC 6.3.4.5). Genes: argG (H2LOC_019595, A0A6B8KLH0)
  L-citrulline + L-aspartate + ATP = 2-(N(omega)-L-arginino)succinate + AMP + diphosphate + H(+) [RHEA:10932]
Step 3 of 3: argininosuccinate lyase (EC 4.3.2.1). Genes: argH (H2LOC_015955, A0A6B8KKD2)
  2-(N(omega)-L-arginino)succinate = fumarate + L-arginine [RHEA:24020]
